Lipid metabolism > lipid degradation > sphingolipid degradation > glucosylceramidase (GCD)
Trifolium pratense, MapMan bin assignment (PLAZA 5.0)

Identifier: 5.7.5.1
Parent bin: Lipid metabolism > lipid degradation > sphingolipid degradation

Genes assigned to this bin (1):
- TPR.G1596
